galactolipid biosynthesis I

Organism: Zea mays M37W
Source: MaizeGDB_E2P2_M37W E2P2 pathway table (computationally predicted pathway/genome database)

Reactions in order:
1. UDP-α-D-galactose + a 1,2-diacyl-sn-glycerol => a 1,2-diacyl-3-O-(β-D-galactopyranosyl)-sn-glycerol + UDP + H+ (EC 2.4.1.46; 2.4.1.46-RXN)
   enzyme: monogalactosyldiacylglycerol synthase, encoded by Zm00032ab035830, Zm00032ab267080, Zm00032ab327830
2. 2 1,2-diacyl-3-O-(β-D-galactopyranosyl)-sn-glycerol => a 1,2-diacyl-sn-glycerol + a 1,2-diacyl-3-O-[β-D-galactosyl-(1→6)-β-D-galactosyl]-sn-glycerol (EC 2.4.1.184; RXN-1226)
   no enzyme is linked to this step in the database
3. a 1,2-diacyl-3-O-(β-D-galactopyranosyl)-sn-glycerol + a 1,2-diacyl-3-O-[β-D-galactosyl-(1→6)-β-D-galactosyl]-sn-glycerol => a trigalactosyldiacylglycerol + a 1,2-diacyl-sn-glycerol (EC 2.4.1.184; RXN-9721)
   no enzyme is linked to this step in the database
4. a 1,2-diacyl-3-O-(β-D-galactopyranosyl)-sn-glycerol + a trigalactosyldiacylglycerol => a tetragalactosyldiacylglycerol + a 1,2-diacyl-sn-glycerol (EC 2.4.1.184; RXN-16635)
   no enzyme is linked to this step in the database
5. UDP-α-D-galactose + a 1,2-diacyl-3-O-(β-D-galactopyranosyl)-sn-glycerol => an α,β-digalactosyldiacylglycerol + UDP + H+ (EC 2.4.1.241; RXN-1225)
   enzyme: digalactosyldiacylglycerol synthase, encoded by Zm00032ab009140, Zm00032ab012320, Zm00032ab086270, Zm00032ab093820, Zm00032ab206060, Zm00032ab209220, Zm00032ab209450, Zm00032ab251220, Zm00032ab310670, Zm00032ab397270
   follows step 1

Genes (13): Zm00032ab035830, Zm00032ab267080, Zm00032ab327830, Zm00032ab009140, Zm00032ab012320, Zm00032ab086270, Zm00032ab093820, Zm00032ab206060, Zm00032ab209220, Zm00032ab209450, Zm00032ab251220, Zm00032ab310670, Zm00032ab397270

Identifier: PWY-401
Synonyms: galactosylglyceride biosynthesis I; glycosylglyceride biosynthesis
Pathway class: Glycolipid Biosynthesis
Evidence in the reference record: computational

Summary (from the reference record of this pathway):
General Info Phosphoglycerides (phospholipids) are major membrane lipids found in nature which have phosphate as their hydrophilic heads. In contrast, the plant plastid (including chloroplast) membrane only has phosphoglycerides as a minor constituent. Instead, glycosylglycerides (glycolipids) are the main membrane lipids, which have sugars as their hydrophilic heads. There are three important glycosylglycerides: monogalactosyldiacylglycerol (MGDG), digalactosyldiacylglycerol (DGDG), and sulfoquinovosyldiacylglycerol (SQDG, see sulfolipid biosynthesis). Both MGDG and DGDG have galactose as the sugar group and are also known as galactolipids. SQDG has sulfoquinovose as the sugar group and is thus known as sulfolipid. All these glycosylglycerides are synthesized within the chloroplast using diacylglycerol (DAG) as the substrate. In plants, DAG and DAG-derived glycosylglycerides are classified as either prokaryotic or eukaryotic. The prokaryotic pathway uses fatty acids synthesized de novo in plastids. Because of the substrate specificity of plastid acyltransferases, the DAG pool made from the prokaryotic pathway has 16-carbon fatty acids at the sn-2 position of glycerol backbone, and 18-carbon at the sn-1 position. The C18/C16 structure is similar to that of cyanobacteria glycerolipids and is called prokaryotic. In the eukaryotic pathway, fatty acids synthesized in plastids are exported to cytosol, and are used in endoplasmic reticulum for the synthesis of DAG. Because of the substrate specificity of ER isozyme acyltransferases, the DAG pool is highly enriched with 18-carbon fatty acids at sn-1 and sn-2 positions. The C18/C18 structure is only found in eukaryotic lipids, and is thus called eukaryotic. About this pathway In Arabidopsis, MGD1 and DGD1 are responsible for the bulk of MGDG and DGDG biosynthesis, respectively. MGD2, MGD3 and DGD2 are of conditional importance in glycolipid biosynthesis when the plants are under phosphate deprivation. In addition to MGDG and DGDG, under certain circumstances, plants can synthesize higher galactosylated forms of galactoglycerolipids by a galactolipid:galactolipid galactosyltransferase (GGGT). The GGGT activity is not detectable in plants under normal growth conditions. Since GGGT activity also generates a DAG molecule, by providing DAG, it is postulated to be involved in remodeling of MGDG or triacylglycerol biosynthesis in extreme conditions.
